# Folate transport and metabolism - Brevibacillus ruminantium
KEGG pathway brum04981
Organism: Brevibacillus ruminantium (Prokaryotes > Bacteria > Bacilli > Brevibacillus)
The steps and any description are KEGG's general ones. This genome's genes are matched to them by orthology.
Class: Organismal Systems > Digestive system

## Genes
NDK47_03245: 5-formyltetrahydrofolate cyclo-ligase [K01934; EC 6.3.3.2]
NDK47_07035: dihydrofolate reductase [K00287; EC 1.5.1.3]
NDK47_07995: serine hydroxymethyltransferase [K00600; EC 2.1.2.1]
NDK47_14140: serine hydroxymethyltransferase [K00600; EC 2.1.2.1]
NDK47_21010: aminotransferase class V-fold PLP-dependent enzyme [K00600; EC 2.1.2.1]
NDK47_25515: serine hydroxymethyltransferase [K00600; EC 2.1.2.1]
NDK47_07030: thymidylate synthase [K00560; EC 2.1.1.45]
metH (NDK47_16430): methionine synthase [K00548; EC 2.1.1.13]
